MapMan bin: Chromatin organisation > nucleosome remodeling > SWI/SNF chromatin remodeling complexes > core modules > ATPase component SYD/BRM/MINU
Species: Ceratophyllum demersum
Database: MapMan bin assignment (PLAZA 5.0)
Identifier: 12.4.1.1.1
Parent bin: Chromatin organisation > nucleosome remodeling > SWI/SNF chromatin remodeling complexes > core modules

Genes assigned to this bin (4):
CDE02G2573, CDE04G0057, CDE05G2634, CDE06G1551
